Glycerol degradation via glycerol kinase pathway in Stutzerimonas stutzeri ATCC 17588 = LMG 11199

Class: Polyol metabolism. Proteins placed by automatic annotation (unreviewed entries).

Sub-pathway: sn-glycerol 3-phosphate from glycerol
Step 1 of 1: glycerol kinase (EC 2.7.1.30). Genes: glpK (PSTAB_1511, F8H5F9)
  glycerol + ATP = sn-glycerol 3-phosphate + ADP + H(+) [RHEA:21644]
